Transition from vegetative to reproductive shoot apical meristem

Organism: Vigna radiata
Source: Plant Reactome R-VRA-8934257; GO: inflorescence development (GO:0010229)

Inferred computationally, by protein orthology, from the curated rice pathway; names of forms and residue numbers follow that pathway's proteins.

Part of: Inflorescence development

Steps (the source gives no order):

(1) Phosphorylation of FD1
FD1:CIPK3 → Phosphorylated FD1:CIPK3
Takes place in: nucleoplasm
Catalysed by: Homologues of CIPK3, protein serine/threonine kinase activity (EC 2.7.11.-)
Where:
  FD1:CIPK3 = complex of Homologues of CIPK3, Ghost homologue of FD1
  Homologues of CIPK3 = any of LOC106753361, LOC106764705
  Phosphorylated FD1:CIPK3 = complex of Homologues of CIPK3, Ghost homologue of Phosphorylated FD1 at S192

(2) Translocation of Hd3a:14-3-3 tetramer
Hd3a:GF14C heterotetramer [cytosol] → Hd3a:14-3-3 tetramer [nucleoplasm]
Where:
  Hd3a:GF14C heterotetramer = complex of 2 LOC106759296, 2 Ghost homologue of Hd3a
  Hd3a:14-3-3 tetramer = complex of 2 Ghost homologue of Hd3a, 2 LOC106759296

(3) Translocation of RFT1:14-3-3 tetramer
RFT1:14-3-3 tetramer [cytosol] → RFT1:14-3-3 tetramer [nucleoplasm]
Where:
  RFT1:14-3-3 tetramer = complex of 2 LOC106759296, 2 Ghost homologue of RFT1

Members (3): LOC106753361, LOC106759296, LOC106764705